# Cysteine and methionine metabolism - Frischella perrara
KEGG pathway fpp00270
Organism: Frischella perrara (Prokaryotes > Bacteria > other Gammaproteobacteria > Frischella)
Genes are placed on KEGG's reference pathway by orthology. The organism may not use every step.
Class: Metabolism > Amino acid metabolism

[Methionine biosynthesis, aspartate => homoserine => methionine (module M00017, complete in this genome)]
(1) L-Aspartate => 4-Phospho-L-aspartate. ATP + L-Aspartate <=> ADP + 4-Phospho-L-aspartate (R00480, EC 2.7.2.4). Catalysed by aspartate kinase: FPB0191_00478; bifunctional aspartokinase / homoserine dehydrogenase 1: FPB0191_01961.
(2) 4-Phospho-L-aspartate => L-Aspartate 4-semialdehyde. L-Aspartate 4-semialdehyde + Orthophosphate + NADP+ <=> 4-Phospho-L-aspartate + NADPH + H+ (R02291, EC 1.2.1.11). Catalysed by aspartate-semialdehyde dehydrogenase: FPB0191_00035.
(3) L-Aspartate 4-semialdehyde <=> L-Homoserine. L-Homoserine + NAD+ <=> L-Aspartate 4-semialdehyde + NADH + H+ (R01773, EC 1.1.1.3). Catalysed by bifunctional aspartokinase / homoserine dehydrogenase 1: FPB0191_01961. Alternatively: L-Homoserine + NADP+ <=> L-Aspartate 4-semialdehyde + NADPH + H+ (R01775, EC 1.1.1.3). Catalysed by bifunctional aspartokinase / homoserine dehydrogenase 1: FPB0191_01961.
(4) L-Homoserine <=> O-Succinyl-L-homoserine. Succinyl-CoA + L-Homoserine <=> CoA + O-Succinyl-L-homoserine (R01777, EC 2.3.1.46). Catalysed by homoserine O-succinyltransferase/O-acetyltransferase: FPB0191_00065.
(5) O-Succinyl-L-homoserine => L-Cystathionine. O-Succinyl-L-homoserine + L-Cysteine <=> L-Cystathionine + Succinate (R03260, EC 2.5.1.48). Catalysed by cystathionine gamma-synthase: FPB0191_01992.
(6) From the product of step 3: L-Homoserine => O-Phospho-L-homoserine. ATP + L-Homoserine <=> ADP + O-Phospho-L-homoserine (R01771, EC 2.7.1.39). Catalysed by homoserine kinase: FPB0191_01960.
(7) O-Phospho-L-homoserine => L-Cystathionine. Reaction R13363. No gene is listed for this step.
(8) L-Cystathionine => L-Homocysteine. L-Cystathionine + H2O <=> L-Homocysteine + Ammonia + Pyruvate (R01286, EC 4.4.1.13). Catalysed by cysteine-S-conjugate beta-lyase: FPB0191_00021.
(9) L-Homocysteine => L-Methionine. 5-Methyltetrahydropteroyltri-L-glutamate + L-Homocysteine <=> Tetrahydropteroyltri-L-glutamate + L-Methionine (R04405, EC 2.1.1.14). Catalysed by 5-methyltetrahydropteroyltriglutamate--homocysteine methyltransferase: FPB0191_02287.

[Cysteine biosynthesis, serine => cysteine (module M00021, complete in this genome)]
(1) L-Serine <=> O-Acetyl-L-serine. L-Serine + Acetyl-CoA <=> O-Acetyl-L-serine + CoA (R00586, EC 2.3.1.30). Catalysed by serine O-acetyltransferase: FPB0191_02270.
(2) O-Acetyl-L-serine + Hydrogen sulfide => L-Cysteine. O-Acetyl-L-serine + Hydrogen sulfide <=> L-Cysteine + Acetate (R00897, EC 2.5.1.47). Catalysed by cysteine synthase: FPB0191_01254.

[Cysteine biosynthesis, methionine => cysteine (module M00609, partly present)]
(1) L-Methionine => S-Adenosyl-L-methionine. Orthophosphate + Diphosphate + S-Adenosyl-L-methionine <=> ATP + L-Methionine + H2O (R00177, EC 2.5.1.6). Catalysed by S-adenosylmethionine synthetase: FPB0191_02128.
(2) S-Adenosyl-L-methionine => S-Adenosyl-L-homocysteine. Reaction R10404. No gene is listed for this step.
(3) S-Adenosyl-L-homocysteine => S-Ribosyl-L-homocysteine. S-Adenosyl-L-homocysteine + H2O <=> S-Ribosyl-L-homocysteine + Adenine (R00194, EC 3.2.2.9). Catalysed by adenosylhomocysteine nucleosidase: FPB0191_01604.
(4) S-Ribosyl-L-homocysteine => L-Homocysteine. S-Ribosyl-L-homocysteine <=> (S)-4,5-Dihydroxypentane-2,3-dione + L-Homocysteine (R01291, EC 4.4.1.21). Catalysed by S-ribosylhomocysteine lyase: FPB0191_00842.
(5) L-Homocysteine => L-Cystathionine. Reaction R10305. No gene is listed for this step.
(6) L-Cystathionine <=> L-Cysteine. Reaction R01001. No gene is listed for this step.

[Further reactions]
5'-Methylthioadenosine => 5-Methylthio-D-ribose. 5'-Methylthioadenosine + H2O <=> Adenine + 5-Methylthio-D-ribose (R01401, EC 3.2.2.9). Catalysed by adenosylhomocysteine nucleosidase: FPB0191_01604.
5'-Methylthioadenosine => S-Methyl-5-thio-D-ribose 1-phosphate. 5'-Methylthioadenosine + Orthophosphate <=> Adenine + S-Methyl-5-thio-D-ribose 1-phosphate (R01402, EC 2.4.2.28). Catalysed by purine-nucleoside/S-methyl-5'-thioadenosine phosphorylase / adenosine deaminase: FPB0191_01723.
2-Hydroxy-3-keto-5-methylthiopentenyl-1-phosphate => 1,2-Dihydroxy-5-(methylthio)pent-1-en-3-one. 2-Hydroxy-3-keto-5-methylthiopentenyl-1-phosphate + H2O <=> 1,2-Dihydroxy-5-(methylthio)pent-1-en-3-one + Orthophosphate (R07394, EC 3.1.3.87). Catalysed by 2-hydroxy-3-keto-5-methylthiopentenyl-1-phosphate phosphatase: FPB0191_00534.
4-Methylthio-2-oxobutanoic acid => L-Methionine. 4-Methylthio-2-oxobutanoic acid + L-Glutamate <=> L-Methionine + 2-Oxoglutarate (R07396, EC 2.6.1.57). Catalysed by aromatic-amino-acid transaminase: FPB0191_00469.
S-Adenosyl-L-methionine => S-Adenosyl-L-homocysteine. S-Adenosyl-L-methionine + DNA cytosine <=> S-Adenosyl-L-homocysteine + 5-Methylcytosine in DNA (R04858, EC 2.1.1.37). Catalysed by DNA (cytosine-5)-methyltransferase 1: FPB0191_02165.
L-Homocysteine => L-Methionine. S-Methyl-L-methionine + L-Homocysteine <=> 2 L-Methionine (R11063, EC 2.1.1.10). Catalysed by homocysteine S-methyltransferase: FPB0191_00857.
L-Homoserine => O-Acetyl-L-homoserine. Acetyl-CoA + L-Homoserine <=> CoA + O-Acetyl-L-homoserine (R01776, EC 2.3.1.31). Catalysed by homoserine O-succinyltransferase/O-acetyltransferase: FPB0191_00065.
O-Acetyl-L-homoserine => L-Homocysteine. O-Acetyl-L-homoserine + Thiosulfate + Thioredoxin + H+ <=> L-Homocysteine + Sulfite + Thioredoxin disulfide + Acetate (R02026). Catalysed by cystathionine gamma-synthase: FPB0191_01992.
O-Acetyl-L-homoserine => L-Cystathionine. O-Acetyl-L-homoserine + L-Cysteine <=> L-Cystathionine + Acetate (R03217, EC 2.5.1.48). Catalysed by cystathionine gamma-synthase: FPB0191_01992.
O-Succinyl-L-homoserine => 2-Oxobutanoate. O-Succinyl-L-homoserine + H2O <=> 2-Oxobutanoate + Succinate + Ammonia (R00999, EC 2.5.1.48). Catalysed by cystathionine gamma-synthase: FPB0191_01992.
2-Oxobutanoate <=> (S)-2-Aminobutanoate. (S)-2-Aminobutanoate + 2-Oxoglutarate <=> 2-Oxobutanoate + L-Glutamate (R10991, EC 2.6.1.42). Catalysed by branched-chain amino acid aminotransferase: FPB0191_01698.
(S)-2-Aminobutanoate => gamma-L-Glutamyl-L-2-aminobutyrate. ATP + L-Glutamate + (S)-2-Aminobutanoate <=> ADP + Orthophosphate + gamma-L-Glutamyl-L-2-aminobutyrate (R10993, EC 6.3.2.2). Catalysed by glutamate---cysteine ligase: FPB0191_00797.
gamma-L-Glutamyl-L-2-aminobutyrate => Ophthalmate. ATP + gamma-L-Glutamyl-L-2-aminobutyrate + Glycine <=> ADP + Orthophosphate + Ophthalmate (R10994, EC 6.3.2.3). Catalysed by glutathione synthase: FPB0191_01360.
O-Succinyl-L-homoserine => L-Homocysteine. O-Succinyl-L-homoserine + Hydrogen sulfide <=> L-Homocysteine + Succinate (R01288, EC 2.5.1.48). Catalysed by cystathionine gamma-synthase: FPB0191_01992.
L-Cysteine <=> Pyruvate. L-Cysteine + H2O <=> Hydrogen sulfide + Pyruvate + Ammonia (R00782, EC 4.4.1.13). Catalysed by cysteine-S-conjugate beta-lyase: FPB0191_00021.
3-Sulfino-L-alanine <=> L-Alanine + Sulfur dioxide (R00863, EC 4.1.1.12). Catalysed by aspartate 4-decarboxylase: FPB0191_01217.
3-Sulfino-L-alanine => 3-Sulfinylpyruvate. 3-Sulfino-L-alanine + 2-Oxoglutarate <=> 3-Sulfinylpyruvate + L-Glutamate (R02619, EC 2.6.1.1). Catalysed by aspartate aminotransferase: FPB0191_02243.
Mercaptopyruvate => 3-Mercaptolactate. 3-Mercaptolactate + NAD+ <=> Mercaptopyruvate + NADH + H+ (R03104, EC 1.1.1.27). Catalysed by L-lactate dehydrogenase: FPB0191_00847.
L-Cysteine <=> Mercaptopyruvate. L-Cysteine + 2-Oxoglutarate <=> Mercaptopyruvate + Glutamate (R00896, EC 2.6.1.1). Catalysed by aspartate aminotransferase: FPB0191_02243.
L-Cysteate <=> 3-Sulfopyruvate. L-Cysteate + 2-Oxoglutarate <=> 3-Sulfopyruvate + L-Glutamate (R02433, EC 2.6.1.1). Catalysed by aspartate aminotransferase: FPB0191_02243.
L-Cysteine <=> D-Cysteine (R00903, EC 5.1.1.10). Catalysed by amino-acid racemase: FPB0191_00796.
L-Cystine => Thiocysteine. L-Cystine + H2O <=> Pyruvate + Ammonia + Thiocysteine (R02408, EC 4.4.1.13). Catalysed by cysteine-S-conjugate beta-lyase: FPB0191_00021.
L-Serine => Dehydroalanine. L-Serine <=> Dehydroalanine + H2O (R00590, EC 4.3.1.17). Catalysed by L-serine dehydratase: FPB0191_02324.
O-Phospho-L-serine <=> 3-Phosphonooxypyruvate. O-Phospho-L-serine + 2-Oxoglutarate <=> 3-Phosphonooxypyruvate + L-Glutamate (R04173, EC 2.6.1.52). Catalysed by phosphoserine aminotransferase: FPB0191_01381.
3-Phosphonooxypyruvate <=> 3-Phospho-D-glycerate. 3-Phospho-D-glycerate + NAD+ <=> 3-Phosphonooxypyruvate + NADH + H+ (R01513, EC 1.1.1.95). Catalysed by D-3-phosphoglycerate dehydrogenase / 2-oxoglutarate reductase: FPB0191_00015.
O-Phospho-L-serine => L-Cysteine. O-Phospho-L-serine + Hydrogen sulfide <=> L-Cysteine + Orthophosphate (R07274, EC 2.5.1.47). Catalysed by cysteine synthase: FPB0191_01254.

[Modules complete in this genome]
Cysteine biosynthesis, serine => cysteine (M00021)
Methionine biosynthesis, aspartate => homoserine => methionine (M00017)
